One subsystem of EMBL GEMs Mycoplasma fermentans M64, a genome-scale metabolic model of Mycoplasma fermentans M64: 4 reactions and 2 genes.
The model file names no subsystems; reactions are grouped by the subsystem or pathway that their identifiers have in BiGG, VMH, KEGG or MetaCyc, so a group may be only a fragment of its pathway.

1. Nitrite Reductase (NADH), EC 1.7.1.4
   5 H+ + 3 NADH + Nitrite → 2 H2O + 3 NAD+ + Ammonium  (cytosol)

2. Thioredoxin reductase (NADPH), EC 1.8.1.9
   H+ + NADPH + Oxidized thioredoxin → NADP+ + Reduced thioredoxin  (cytosol)
   Genes: WP_013354996.1 or WP_013527129.1

3. Cytochrome oxidase bd (menaquinol-8: 2 protons) (periplasm)
   2 H+ [cytosol] + Menaquinol 8 [cytosol] + 0.5 O2 [cytosol] → H2O [cytosol] + Menaquinone 8 [cytosol] + 2 H+ [periplasm]

4. NADH dehydrogenase (menaquinone-8 & 3 protons) (periplasm), EC 1.6.5.3
   4 H+ [cytosol] + Menaquinone 8 [cytosol] + NADH [cytosol] → Menaquinol 8 [cytosol] + NAD+ [cytosol] + 3 H+ [periplasm]

Subsystem: Oxidative Phosphorylation